Organism: Triticum dicoccoides
Source: MapMan bin assignment (PLAZA 5.0)

Plastidial SUF system (22):
LOC119269705, LOC119277465, LOC119285483, LOC119285598, LOC119290646, LOC119295275, LOC119296246, LOC119308135, LOC119338283, TRIDC3AG005300, TRIDC3AG042520, TRIDC3AG050390, TRIDC4AG030860, TRIDC4AG034890, TRIDC4AG057570, TRIDC4BG018990, TRIDC5AG017580, TRIDC5BG029620, TRIDC7AG011390, TRIDC7AG030080, TRIDC7AG059940, TRIDC7BG052690

Mitochondrial ISC system (40):
- LOC119267402 (NADPH:adrenodoxin oxidoreductase, mitochondrial-like)
- LOC119269065 (heat shock 70 kDa protein, mitochondrial-like)
- LOC119275292 (NADPH:adrenodoxin oxidoreductase, mitochondrial-like)
- LOC119277058 (heat shock 70 kDa protein, mitochondrial-like)
- LOC119277215 (frataxin, mitochondrial-like)
- LOC119283451 (heat shock 70 kDa protein, mitochondrial)
- LOC119292369 (heat shock 70 kDa protein, mitochondrial-like)
- LOC119295020 (iron-sulfur protein NUBPL-like)
- LOC119302058 (heat shock 70 kDa protein, mitochondrial-like)
- LOC119308863 (cysteine desulfurase, mitochondrial-like)
- LOC119326740 (nifU-like protein 4, mitochondrial)
- LOC119337964 (iron-sulfur cluster co-chaperone protein HscB homolog)
- LOC119349620
- TRIDC1AG016760
- TRIDC1AG059900
- TRIDC2AG002980
- TRIDC2BG003400
- TRIDC3AG035990
- TRIDC3AG046350
- TRIDC3BG040320
- TRIDC4AG006780
- TRIDC4AG011510
- TRIDC4AG018460
- TRIDC4AG038640
- TRIDC4AG040690
- TRIDC4AG061700
- TRIDC4BG008510
- TRIDC4BG031240
- TRIDC4BG038840
- TRIDC4BG044410
- TRIDC5AG030140
- TRIDC5AG034370
- TRIDC5BG004190
- TRIDC5BG036260
- TRIDC5BG044380
- TRIDC6BG002640
- TRIDC6BG013500
- TRIDC6BG060410
- TRIDC7AG019740
- TRIDC7AG027020

Cytosolic CIA system (25):
LOC119268925, LOC119299104, LOC119303132, LOC119303329, LOC119307393, LOC119329027, LOC119336946, LOC119350459, LOC119356362, LOC119357084, LOC119364678, TRIDC2AG049810, TRIDC2BG067810, TRIDC2BG084700, TRIDC3BG046890, TRIDC5AG019250, TRIDC5BG060740, TRIDC5BG063550, TRIDC6AG022260, TRIDC6AG032790, TRIDC6BG039340, TRIDC7AG061960, TRIDC7BG038640, TRIDC7BG038700, TRIDC7BG055270

Plastid-to-cytosol transfer (2):
LOC119311132, TRIDC5AG045000

MapMan bin: Coenzyme metabolism > iron-sulfur cluster assembly machinery
Identifier: 7.11
Parent bin: Coenzyme metabolism
Child terms with annotated genes: Coenzyme metabolism > iron-sulfur cluster assembly machinery > plastidial SUF system (22); Coenzyme metabolism > iron-sulfur cluster assembly machinery > mitochondrial ISC system (40); Coenzyme metabolism > iron-sulfur cluster assembly machinery > cytosolic CIA system (25); Coenzyme metabolism > iron-sulfur cluster assembly machinery > plastid-to-cytosol iron-sulfur cluster transfer (2)
